Organism: Waddlia chondrophila WSU 86-1044. Proteins placed by automatic annotation (unreviewed entries).

Sub-pathway: adenosylcobalamin from cob(II)yrinate a,c-diamide
Step 2 of 7: corrinoid adenosyltransferase (EC 2.5.1.17). Genes: wcw_0842 (D6YVP7)
  2 cob(II)yrinate a,c diamide + reduced [electron-transfer flavoprotein] + 2 ATP = 2 adenosylcob(III)yrinate a,c-diamide + 2 triphosphate + oxidized [electron-transfer flavoprotein] + 3 H(+) [RHEA:11528]
  2 cob(II)alamin + reduced [electron-transfer flavoprotein] + 2 ATP = 2 adenosylcob(III)alamin + 2 triphosphate + oxidized [electron-transfer flavoprotein] + 3 H(+) [RHEA:28671]

Pathway: adenosylcobalamin biosynthesis (cofactor biosynthesis) in Waddlia chondrophila WSU 86-1044.
